Pentose and glucuronate interconversion in Candidatus Rhodobacter oscarellae

Class: Carbohydrate metabolism. Proteins placed by automatic annotation (unreviewed entries).

Member: glucuronate isomerase (EC 5.3.1.12). Genes: uxaC (AIOL_003173, A0A0J9E691)
  D-glucuronate = D-fructuronate [RHEA:13049]
  aldehydo-D-galacturonate = keto-D-tagaturonate [RHEA:27702]
Member: mannonate dehydratase (EC 4.2.1.8). Genes: uxuA (AIOL_003175, A0A0J9E960)
  D-mannonate = 2-dehydro-3-deoxy-D-gluconate + H2O [RHEA:20097]
